Phospholipid metabolism in Anaerococcus nagyae

Class: Lipid metabolism. Proteins placed by automatic annotation (unreviewed entries).

Member: acyl phosphate:glycerol-3-phosphate acyltransferase (EC 2.3.1.275). Genes: plsY (DXA39_05030, A0A3E2TK08)
  an acyl phosphate + sn-glycerol 3-phosphate = a 1-acyl-sn-glycero-3-phosphate + phosphate [RHEA:34075]
Member: phosphate acyltransferase (EC 2.3.1.274). Genes: plsX (DXA39_02645, A0A3E2TJH9)
  a fatty acyl-[ACP] + phosphate = an acyl phosphate + holo-[ACP] [RHEA:42292]
